One subsystem of EMBL GEMs Chitinilyticum litopenaei DSM 21440, a genome-scale metabolic model of Chitinilyticum litopenaei DSM 21440: 12 reactions and 8 genes.
The model file names no subsystems; reactions are grouped by the subsystem or pathway that their identifiers have in BiGG, VMH, KEGG or MetaCyc, so a group may be only a fragment of its pathway.

- H2O + Two linked disacharide pentapeptide and tripeptide murein units (uncrosslinked, middle of chain) → D-Alanine + Two linked disacharide tetrapeptide and tripeptide murein units (uncrosslinked, middle of chain) in the periplasm. Murein D,D-carboxypeptidase (murein5p3p) (periplasm) (EC 3.4.16.4), encoded by WP_043648524.1 or WP_051304581.1.
- H2O + Two linked disacharide tetrapeptide and tripeptide murein units (uncrosslinked, middle of chain) → D-Alanine + Two linked disacharide tripeptide murein units (uncrosslinked, middle of chain) in the periplasm. Murein L,D-carboxypeptidase (murein4p3p) (periplasm) (EC 3.4.17.13), no gene assigned.
- 2 Undecaprenyl-diphospho-N-acetylmuramoyl-(N-acetylglucosamine)-L-ala-D-glu-meso-2,6-diaminopimeloyl-D-ala-D-ala [cytosol] → 2 H+ [cytosol] + 2 Undecaprenyl diphosphate [cytosol] + Two linked disacharide pentapeptide murein units (uncrosslinked, middle of chain) [periplasm]. Murein polymerizing transglycosylase, encoded by WP_028455025.1 or WP_051304623.1 or WP_051304869.1 or WP_081686897.1 or (WP_028454306.1 and WP_028455025.1) or (WP_028454306.1 and WP_051304623.1).
- Two linked disacharide pentapeptide murein units (uncrosslinked, middle of chain) → D-Alanine + Two disacharide linked murein units, pentapeptide crosslinked tetrapeptide (A2pm->D-ala) (middle of chain) in the periplasm. Murein crosslinking transpeptidase 1A:(A2pm->D-ala) (periplasm), encoded by WP_028455025.1 or WP_051304869.1 or WP_081687074.1.
- H2O + Two disacharide linked murein units, pentapeptide crosslinked tetrapeptide (A2pm->D-ala) (middle of chain) → D-Alanine + Two disacharide linked murein units, tetrapeptide corsslinked tetrapeptide (A2pm->D-ala) (middle of chain) in the periplasm. Murein D,D-carboxypeptidase (murein5px4p) (periplasm) (EC 3.4.16.4), encoded by WP_043648524.1 or WP_051304581.1.
- Two linked disacharide pentapeptide murein units (uncrosslinked, middle of chain) → D-Alanyl-D-alanine + Two disacharide linked murein units, pentapeptide corsslinked tripeptide (A2pm->A2pm) (middle of chain) in the periplasm. Murein crosslinking transpeptidase 1B:(A2pm->A2pm) (periplasm), encoded by WP_028455025.1.
- H2O + Two linked disacharide pentapeptide murein units (uncrosslinked, middle of chain) → D-Alanine + Two linked disacharide pentapeptide and tetrapeptide murein units (uncrosslinked, middle of chain) in the periplasm. Murein D,D-carboxypeptidase (murein5p5p) (periplasm) (EC 3.4.16.4), encoded by WP_043648524.1 or WP_051304581.1.
- H2O + Two linked disacharide pentapeptide and tetrapeptide murein units (uncrosslinked, middle of chain) → D-Alanine + Two linked disacharide tetrapeptide murein units (uncrosslinked, middle of chain) in the periplasm. Murein D,D-carboxypeptidase (murein5p4p) (periplasm) (EC 3.4.16.4), encoded by WP_043648524.1 or WP_051304581.1.
- H2O + Two linked disacharide tetrapeptide murein units (uncrosslinked, middle of chain) → D-Alanine + Two linked disacharide tetrapeptide and tripeptide murein units (uncrosslinked, middle of chain) in the periplasm. Murein L,D-carboxypeptidase (murein4p4p) (periplasm) (EC 3.4.17.13), no gene assigned.
- Undecaprenyl-diphospho-N-acetylmuramoyl-(N-acetylglucosamine)-L-ala-D-glu-meso-2,6-diaminopimeloyl-D-ala-D-ala [cytosol] + Two linked disacharide pentapeptide murein units (uncrosslinked, middle of chain) [periplasm] → H+ [cytosol] + Undecaprenyl diphosphate [cytosol] + Three linked disacharide pentapeptide murein units (uncrosslinked, middle of chain) [periplasm]. Murein polymerizing transglycosylase 2 (three linked units), encoded by WP_028455025.1 or WP_051304623.1 or WP_081686897.1 or (WP_028454306.1 and WP_028455025.1) or (WP_028454306.1 and WP_051304623.1).
- Three linked disacharide pentapeptide murein units (uncrosslinked, middle of chain) → 2 D-Alanine + Three disacharide linked murein units (pentapeptide crosslinked tetrapeptide (A2pm->D-ala) tetrapeptide corsslinked tetrapeptide (A2pm->D-ala)) (middle of chain) in the periplasm. Murein crosslinking transpeptidase 1A:(A2pm->D-ala) (periplasm), encoded by WP_028455025.1 or WP_051304869.1 or WP_081687074.1.
- H2O + Three disacharide linked murein units (pentapeptide crosslinked tetrapeptide (A2pm->D-ala) tetrapeptide corsslinked tetrapeptide (A2pm->D-ala)) (middle of chain) → D-Alanine + Three disacharide linked murein units (tetrapeptide crosslinked tetrapeptide (A2pm->D-ala) & tetrapeptide corsslinked tetrapeptide (A2pm->D-ala)) (middle of chain) in the periplasm. Murein D,D-carboxypeptidase (murein5px4px4p) (periplasm) (EC 3.4.16.4), encoded by WP_043648524.1 or WP_051304581.1.

Genes: WP_028455025.1, WP_051304869.1, WP_081687074.1, WP_043648524.1, WP_051304581.1, WP_051304623.1, WP_081686897.1, WP_028454306.1

Subsystem: Murein Biosynthesis